Protein translocation > peroxisome > importomer translocation system > cargo-receptor docking complex
Olea europaea, MapMan bin assignment (PLAZA 5.0)

Identifier: 23.4.1.2
Parent bin: Protein translocation > peroxisome > importomer translocation system
Child terms with annotated genes: Protein translocation > peroxisome > importomer translocation system > cargo-receptor docking complex > component Pex13 (3); Protein translocation > peroxisome > importomer translocation system > cargo-receptor docking complex > component Pex14 (3)

Protein translocation > peroxisome > importomer translocation system > cargo-receptor docking complex > component Pex13 (3):
- Oeu013421.2
- Oeu020438.1
- Oeu020439.1

Protein translocation > peroxisome > importomer translocation system > cargo-receptor docking complex > component Pex14 (3):
Oeu024692.2, Oeu022163.1, Oeu016382.1
